Cobalamin transport and metabolism - Fuscovulum ytuae
KEGG pathway fyt04980
Organism: Fuscovulum ytuae (Prokaryotes > Bacteria > Alphaproteobacteria > Fuscovulum)
Genes are placed on KEGG's reference pathway by orthology. The organism may not use every step.
Only part of this genome's gene assignments is listed here.
Class: Organismal Systems > Digestive system

Interactions and regulation (reference wiring, genes placed by orthology):
- Key: -> activation, -| inhibition, => induced expression, =| repressed expression, --- binding, -+- dissociation, ..> indirect effect, -/- lost interaction, ... state change.
- QF092_15490 [MMAB] -> Cob(II)alamin (binding/association)
- Cobamide coenzyme -> scpA
- Cobamide coenzyme --- meaB
- meaB --- scpA

Genes:
- QF092_04495: methyltetrahydrofolate cobalamin methyltransferase [K00548; EC 2.1.1.13]
- bmt (QF092_07295): betaine--homocysteine S-methyltransferase [K00548; EC 2.1.1.13]
- QF092_15490: cob(I)yrinic acid a,c-diamide adenosyltransferase [K00798; EC 2.5.1.17]
- scpA (QF092_07310): methylmalonyl-CoA mutase [K01847; EC 5.4.99.2]
- meaB (QF092_00915): GTPase [K07588; EC 3.6.5.-]
